Hexose metabolism in Camelus dromedarius

Class: Carbohydrate metabolism. Proteins placed by automatic annotation (unreviewed entries).

Member: hexokinase (EC 2.7.1.1); glucokinase (EC 2.7.1.2). Genes: Cadr_000009162 (A0A5N4DIQ0), Cadr_000007712 (A0A5N4DZX5)
  D-glucose + ATP = D-glucose 6-phosphate + ADP + H(+) [RHEA:17825]
  a D-hexose + ATP = a D-hexose 6-phosphate + ADP + H(+) [RHEA:22740]
Member: hexokinase (EC 2.7.1.1); glucokinase (EC 2.7.1.2). Genes: Cadr_000025811 (A0A5N4CKK1), Cadr_000018433 (A0A5N4D707), Cadr_000009161 (A0A5N4DIV2), Cadr_000007715 (A0A5N4DZN6)
  D-glucose + ATP = D-glucose 6-phosphate + ADP + H(+) [RHEA:17825]
  a D-hexose + ATP = a D-hexose 6-phosphate + ADP + H(+) [RHEA:22740]
  D-fructose + ATP = D-fructose 6-phosphate + ADP + H(+) [RHEA:16125]
